Non-phosphorylated Entner-Doudoroff pathway in Saccharopolyspora erythraea NRRL 2338

Genome GCF_000062885.1 (Actinomycetota); 10 of 11 orthologous groups present.

- Gdh, Glucose 1-dehydrogenase (COG1063; EC 1.1.1.47): SACE_RS04530 (WP_009951039.1, 339 aa), SACE_RS09625 (WP_231850045.1, 757 aa), SACE_RS14280 (WP_009949371.1, 377 aa), SACE_RS14285 (WP_009949370.1, 341 aa), SACE_RS17065 (WP_009942201.1, 328 aa), SACE_RS21060 (WP_009942873.1, 337 aa), SACE_RS21310 (WP_009942810.1, 155 aa), SACE_RS22780 (WP_011874422.1, 345 aa), SACE_RS23950 (WP_009948819.1, 334 aa), SACE_RS26770 (WP_009944650.1, 395 aa), SACE_RS30700 (WP_009945974.1, 343 aa), SACE_RS31565 (WP_011875083.1, 377 aa)
  (1) D-glucose + NADP(+) = D-glucono-1,5-lactone + NADPH + H(+). (2) D-glucose + NAD(+) = D-glucono-1,5-lactone + NADH + H(+)
- Gld, Glucose 1-dehydrogenase (COG2303; EC 1.1.5.9): SACE_RS12650 (WP_231849992.1, 461 aa), SACE_RS13405 (WP_011873819.1, 505 aa), SACE_RS20385 (WP_009946720.1, 503 aa), SACE_RS20420 (WP_009949139.1, 520 aa), SACE_RS20855 (WP_009949562.1, 650 aa), SACE_RS25945 (WP_009949486.1, 520 aa), SACE_RS26280 (WP_029621712.1, 522 aa), SACE_RS30840 (WP_009949695.1, 534 aa), SACE_RS32265 (WP_009943366.1, 567 aa)
  a quinone + D-glucose = D-glucono-1,5-lactone + a quinol
- Gnl, Gluconolactonase (COG3386; EC 3.1.1.17): SACE_RS05885 (WP_009945464.1, 282 aa), SACE_RS07980 (WP_009943940.1, 288 aa), SACE_RS16720 (WP_009942292.1, 304 aa), SACE_RS18365 (WP_009949722.1, 300 aa), SACE_RS21055 (WP_009942875.1, 286 aa)
  D-glucono-1,5-lactone + H2O = D-gluconate + H(+)
- GntK, Gluconate kinase (COG3265; EC 2.7.1.12): SACE_RS16270 (WP_037305928.1, 167 aa)
  D-gluconate + ATP = 6-phospho-D-gluconate + ADP + H(+)
- GntF, Gluconate kinase (COG1070; EC 2.7.1.12): SACE_RS04540 (WP_009951036.1, 477 aa), SACE_RS04635 (WP_009950676.1, 496 aa), SACE_RS19905 (WP_009947052.1, 485 aa), SACE_RS25170 (WP_009942399.1, 496 aa), SACE_RS31405 (WP_009945095.1, 477 aa), SACE_RS31415 (WP_009945092.1, 491 aa)
  D-gluconate + ATP = 6-phospho-D-gluconate + ADP + H(+)
- Gad, Gluconate dehydratase (COG4948; EC 4.2.1.39): SACE_RS01675 (WP_011873026.1, 448 aa), SACE_RS02660 (WP_009945239.1, 331 aa), SACE_RS09790 (WP_011873527.1, 432 aa), SACE_RS12595 (WP_009951256.1, 379 aa), SACE_RS12830 (WP_009948595.1, 382 aa), SACE_RS19090 (WP_009944808.1, 438 aa), SACE_RS21065 (WP_009942871.1, 385 aa), SACE_RS21245 (WP_009942828.1, 367 aa), SACE_RS21390 (WP_021341582.1, 215 aa), SACE_RS22300 (WP_009943528.1, 380 aa), SACE_RS23470 (WP_009950812.1, 424 aa), SACE_RS23940 (WP_011874518.1, 414 aa), SACE_RS24460 (WP_009949934.1, 412 aa), SACE_RS28085 (WP_009943127.1, 390 aa), SACE_RS30400 (WP_037303788.1, 345 aa), SACE_RS39355 (WP_009947054.1, 131 aa)
  D-gluconate = 2-dehydro-3-deoxy-D-gluconate + H2O
- CutA, Glyceraldehyde dehydrogenase large chain (COG1529; EC 1.2.99.8): SACE_RS02640 (WP_009945248.1, 812 aa), SACE_RS05670 (WP_011873266.1, 756 aa), SACE_RS06155 (WP_009945399.1, 768 aa), SACE_RS14435 (WP_009949630.1, 775 aa), SACE_RS15005 (WP_009945331.1, 693 aa), SACE_RS19495 (WP_009946693.1, 762 aa), SACE_RS19505 (WP_009946691.1, 778 aa), SACE_RS21650 (WP_009942718.1, 742 aa), SACE_RS22395 (WP_009943500.1, 724 aa), SACE_RS23615 (WP_009949249.1, 774 aa), SACE_RS24800 (WP_009942475.1, 787 aa)
  D-glyceraldehyde + A + H2O = (R)-glycerate + AH2 + H(+)
- CutB, Glyceraldehyde dehydrogenase medium chain (COG1319; EC 1.2.99.8): SACE_RS02645 (WP_009945247.1, 284 aa), SACE_RS05660 (WP_009949520.1, 271 aa), SACE_RS06170 (WP_009945395.1, 291 aa), SACE_RS15000 (WP_009945332.1, 330 aa), SACE_RS19510 (WP_009946690.1, 285 aa), SACE_RS21645 (WP_009942719.1, 327 aa), SACE_RS22400 (WP_009943499.1, 319 aa), SACE_RS23625 (WP_009949246.1, 295 aa)
  D-glyceraldehyde + A + H2O = (R)-glycerate + AH2 + H(+)
- CutC, Glyceraldehyde dehydrogenase small chain (COG2080; EC 1.2.99.8): SACE_RS02635 (WP_009945249.1, 186 aa), SACE_RS05665 (WP_009949519.1, 157 aa), SACE_RS06165 (WP_009945397.1, 157 aa), SACE_RS14430 (WP_009949632.1, 158 aa), SACE_RS14995 (WP_009945335.1, 168 aa), SACE_RS19500 (WP_009946692.1, 160 aa), SACE_RS21640 (WP_009942720.1, 202 aa), SACE_RS22405 (WP_009943498.1, 150 aa), SACE_RS23620 (WP_009949248.1, 162 aa)
  D-glyceraldehyde + A + H2O = (R)-glycerate + AH2 + H(+)
- GarK, Glycerate 2-kinase (COG1929; EC 2.7.1.165): SACE_RS00460 (WP_011872941.1, 383 aa), SACE_RS32380 (WP_011875134.1, 373 aa)
  (R)-glycerate + ATP = (2R)-2-phosphoglycerate + ADP + H(+)
Not found in this genome: GckA (COG2379)
